Proline biosynthesis in Lentilactobacillus buchneri ATCC 4005

Genome GCF_018314255.1 (Bacilli); 3 of 4 orthologous groups present.

- ProB, Glutamate 5-kinase (COG0263; EC 2.7.2.11): KE627_RS04160 (WP_013728773.1, 271 aa)
- ProA, Gamma-glutamyl phosphate reductase (COG0014; EC 1.2.1.41): KE627_RS04165 (WP_056938647.1, 414 aa)
- ProC, Pyrroline-5-carboxylate reductase (COG0345; EC 1.5.1.2): KE627_RS01465 (WP_013728293.1, 265 aa)
Not found in this genome: OCDMu (COG2423)
